A KEGG organism pathway
Organism: Porticoccus sp. Uisw_050_02 (Prokaryotes > Bacteria > other Gammaproteobacteria > Porticoccus)
Genes are placed on KEGG's reference pathway by orthology. The organism may not use every step.
Only part of this genome's gene assignments is listed here.

Reactions:
- L-Tyrosine <=> 3-(4-Hydroxyphenyl)pyruvate. L-Tyrosine + 2-Oxoglutarate <=> 3-(4-Hydroxyphenyl)pyruvate + L-Glutamate (R00734, EC 2.6.1.9). Catalysed by histidinol-phosphate aminotransferase: hisC (ABXT41_00720).

This pathway is Tyrosine metabolism - Porticoccus sp. Uisw_050_02.
KEGG pathway port00350
Class: Metabolism > Amino acid metabolism
